Target: Fam151b
Organism: Rattus norvegicus (translated from human by orthology)
Evidence: text mining, prediction, high-throughput screens or automatic expansion of pathway diagrams; not curated as such by hand
Identifier: A6I4R1

Text-mined or predicted regulation:
1. Transcription factors without a cited paper, each regulates transcription of Fam151b: A0A8I5ZMQ8, Foxa1, Gata2, Gata3, Hnf4a, Tfap2c [PAZAR, DoRothEA confidence D]; Pax5 [ENCODE-proximal]